Pathway: spirapril pharmacokinetics pathway
Species: Heterocephalus glaber
Database: Rat Genome Database Pathway Ontology annotations
Description: The pathway of processing - absorption, distribution, metabolism or elimination - of spirapril, an ACE inhibitor. Genetic variations can result in changes in the availability of the drug.
Identifier: PW:0001826
Parent terms: is a ACE inhibitor pharmacokinetics pathway; is a spirapril drug pathway
Evidence codes: ISO sequence orthology

Genes annotated directly (1):
- Ace (angiotensin I converting enzyme): ISO from SMPDB
